EMBL GEMs Lactobacillus heilongjiangensis DSM 28069: Anaplerotic Reactions
Organism: Lactobacillus heilongjiangensis DSM 28069
3 reactions and 3 genes.
The model file names no subsystems; reactions are grouped by the subsystem or pathway that their identifiers have in BiGG, VMH, KEGG or MetaCyc, so a group may be only a fragment of its pathway.

1. Malic enzyme (NAD), EC 1.1.1.39
   L-Malate + NAD+ → CO2 + NADH + Pyruvate  (cytosol)
   Genes: WP_041501661.1

2. Inorganic diphosphatase, EC 3.6.1.1
   H2O + Diphosphate → H+ + 2 Phosphate  (cytosol)
   Genes: WP_041499853.1 or WP_041501620.1

3. Inorganic triphosphatase, EC 3.6.1.25
   H2O + Inorganic triphosphate → H+ + Phosphate + Diphosphate  (cytosol)
   Genes: WP_041499853.1